Organism: Spirodela polyrhiza
Source: MapMan bin assignment (MapMan store resource 545)

Genes assigned to this bin (1):
- spipo10g0046400

MapMan bin: DNA damage response > DNA repair polymerase activities > DNA polymerase (REV1)
Identifier: 14.2.5
Parent bin: DNA damage response > DNA repair polymerase activities
